Pathway: Phenylalanine, tyrosine and tryptophan biosynthesis - Streptomyces nigra
KEGG pathway snz00400
Organism: Streptomyces nigra (Prokaryotes > Bacteria > Actinomycetota > Streptomyces)
Derived from the reference map by orthology, which does not show that the pathway is active here.
Class: Metabolism > Amino acid metabolism

[Shikimate pathway, phosphoenolpyruvate + erythrose-4P => chorismate (module M00022, partly present)]
1. Phosphoenolpyruvate + D-Erythrose 4-phosphate => 2-Dehydro-3-deoxy-D-arabino-heptonate 7-phosphate. Phosphoenolpyruvate + D-Erythrose 4-phosphate + H2O <=> 2-Dehydro-3-deoxy-D-arabino-heptonate 7-phosphate + Orthophosphate (R01826, EC 2.5.1.54). Catalysed by 3-deoxy-7-phosphoheptulonate synthase: DC008_08975.
2. 2-Dehydro-3-deoxy-D-arabino-heptonate 7-phosphate => 3-Dehydroquinate. 2-Dehydro-3-deoxy-D-arabino-heptonate 7-phosphate <=> 3-Dehydroquinate + Orthophosphate (R03083, EC 4.2.3.4). Catalysed by 3-dehydroquinate synthase: DC008_05480.
3. 3-Dehydroquinate <=> 3-Dehydroshikimate. 3-Dehydroquinate <=> 3-Dehydroshikimate + H2O (R03084, EC 4.2.1.10). Catalysed by 3-dehydroquinate dehydratase II: aroQ (DC008_08055).
4. 3-Dehydroshikimate <=> Shikimate. Reaction R02413. No gene is listed for this step.
5. Shikimate => Shikimate 3-phosphate. ATP + Shikimate <=> ADP + Shikimate 3-phosphate (R02412, EC 2.7.1.71). Catalysed by shikimate kinase: DC008_05485.
6. Shikimate 3-phosphate <=> 5-O-(1-Carboxyvinyl)-3-phosphoshikimate. Phosphoenolpyruvate + Shikimate 3-phosphate <=> Orthophosphate + 5-O-(1-Carboxyvinyl)-3-phosphoshikimate (R03460, EC 2.5.1.19). Catalysed by 3-phosphoshikimate 1-carboxyvinyltransferase: aroA (DC008_23160).
7. 5-O-(1-Carboxyvinyl)-3-phosphoshikimate => Chorismate. 5-O-(1-Carboxyvinyl)-3-phosphoshikimate <=> Chorismate + Orthophosphate (R01714, EC 4.2.3.5). Catalysed by chorismate synthase: aroC (DC008_05490).

[Tryptophan biosynthesis, chorismate => tryptophan (module M00023, partly present)]
1. Chorismate => Anthranilate. Chorismate + Ammonia <=> Anthranilate + Pyruvate + H2O (R00985, EC 4.1.3.27). Catalysed by anthranilate synthase component I: DC008_08590. Alternatively: Chorismate + L-Glutamine <=> Anthranilate + Pyruvate + L-Glutamate (R00986, EC 4.1.3.27). Catalysed by anthranilate synthase component I: DC008_08590.
2. Anthranilate <=> N-(5-Phospho-D-ribosyl)anthranilate. N-(5-Phospho-D-ribosyl)anthranilate + Diphosphate <=> Anthranilate + 5-Phospho-alpha-D-ribose 1-diphosphate (R01073, EC 2.4.2.18). Catalysed by anthranilate phosphoribosyltransferase: trpD (DC008_09110).
3. N-(5-Phospho-D-ribosyl)anthranilate <=> 1-(2-Carboxyphenylamino)-1-deoxy-D-ribulose 5-phosphate (R03509, EC 5.3.1.24). Catalysed by phosphoribosyl isomerase A: DC008_08615.
4. 1-(2-Carboxyphenylamino)-1-deoxy-D-ribulose 5-phosphate <=> Indoleglycerol phosphate. 1-(2-Carboxyphenylamino)-1-deoxy-D-ribulose 5-phosphate <=> Indoleglycerol phosphate + CO2 + H2O (R03508, EC 4.1.1.48). Catalysed by indole-3-glycerol phosphate synthase: DC008_08570.
5. Indoleglycerol phosphate <=> L-Tryptophan. L-Serine + Indoleglycerol phosphate <=> L-Tryptophan + D-Glyceraldehyde 3-phosphate + H2O (R02722, EC 4.2.1.20). Catalysed by tryptophan synthase alpha chain: DC008_08560; tryptophan synthase beta chain: trpB (DC008_08565).

[Phenylalanine biosynthesis, chorismate => phenylpyruvate => phenylalanine (module M00024, partly present)]
1. Chorismate <=> Prephenate (R01715, EC 5.4.99.5). Catalysed by chorismate mutase: DC008_08410; chorismate mutase: DC008_21240; chorismate mutase: aroH (DC008_06975).
2. Prephenate => Phenylpyruvate. Prephenate <=> Phenylpyruvate + H2O + CO2 (R01373, EC 4.2.1.51). Catalysed by prephenate dehydratase: DC008_00910, DC008_17195.
3. Phenylpyruvate <=> L-Phenylalanine. L-Phenylalanine + 2-Oxoglutarate <=> Phenylpyruvate + L-Glutamate (R00694, EC 2.6.1.1, 2.6.1.9). Catalysed by aspartate aminotransferase: DC008_20685; histidinol-phosphate aminotransferase: DC008_08630, hisC (DC008_17280).

[Tyrosine biosynthesis, chorismate => HPP => tyrosine (module M00025, partly present)]
1. Chorismate <=> Prephenate. Reaction R01715 (DC008_08410, DC008_21240, aroH), as in step 1 of module M00024.
2. Prephenate <=> 3-(4-Hydroxyphenyl)pyruvate. Prephenate + NAD+ <=> 3-(4-Hydroxyphenyl)pyruvate + CO2 + NADH + H+ (R01728, EC 1.3.1.12). Catalysed by prephenate dehydrogenase: DC008_06970.
3. 3-(4-Hydroxyphenyl)pyruvate <=> L-Tyrosine. L-Tyrosine + 2-Oxoglutarate <=> 3-(4-Hydroxyphenyl)pyruvate + L-Glutamate (R00734, EC 2.6.1.1, 2.6.1.9). Catalysed by aspartate aminotransferase: DC008_20685; histidinol-phosphate aminotransferase: DC008_08630, hisC.

[Further reactions]
- L-Arogenate => L-Phenylalanine. L-Arogenate <=> L-Phenylalanine + H2O + CO2 (R00691, EC 4.2.1.51). Catalysed by prephenate dehydratase: DC008_00910, DC008_17195.
- Indoleglycerol phosphate <=> Indole. Indoleglycerol phosphate <=> Indole + D-Glyceraldehyde 3-phosphate (R02340, EC 4.2.1.20). Catalysed by tryptophan synthase alpha chain: DC008_08560; tryptophan synthase beta chain: trpB.
- Indole => L-Tryptophan. L-Serine + Indole <=> L-Tryptophan + H2O (R00674, EC 4.2.1.20). Catalysed by tryptophan synthase alpha chain: DC008_08560; tryptophan synthase beta chain: trpB.

[Compounds on the reference map, across all species]
Phosphoenolpyruvate; L-Tryptophan; L-Phenylalanine; L-Tyrosine; Anthranilate; 5-Phospho-alpha-D-ribose 1-diphosphate; Phenylpyruvate; 3,4-Dihydroxybenzoate; Chorismate; Prephenate; D-Erythrose 4-phosphate; Quinate; D-Fructose 1,6-bisphosphate; L-Aspartate 4-semialdehyde; Indole; Shikimate; 3-Hydroxybenzoate; L-Arogenate; 3-Dehydroquinate; D-Fructose 1-phosphate; 3-(4-Hydroxyphenyl)pyruvate; 5-O-(1-Carboxyvinyl)-3-phosphoshikimate; 1-(2-Carboxyphenylamino)-1-deoxy-D-ribulose 5-phosphate; 3-Dehydroshikimate; Shikimate 3-phosphate; Indoleglycerol phosphate; N-(5-Phospho-D-ribosyl)anthranilate; 2-Dehydro-3-deoxy-D-arabino-heptonate 7-phosphate; 6-Deoxy-5-ketofructose 1-phosphate; 2-Amino-3,7-dideoxy-D-threo-hept-6-ulosonic acid; L-Homophenylalanine; 2-Oxo-4-phenylbutyric acid; 2-Benzylmalic acid; 3-Benzylmalic acid; (4R,5R)-4,5-Dihydroxycyclohexa-1(6),2-diene-1-carboxylate

[Related pathways]
- Glycolysis / Gluconeogenesis; Pentose phosphate pathway; Ubiquinone and other terpenoid-quinone biosynthesis; Tyrosine metabolism; Phenylalanine metabolism; Benzoate degradation; Tryptophan metabolism; Carbon fixation by Calvin cycle; Folate biosynthesis; Biosynthesis of enediyne antibiotics
